Subunit: WLS
Organism: Homo sapiens

Predicted complexes listed under this subunit:
1. CHRNB1, WLS [hu.MAP3]
2. WNT2, CHRNB1, WLS [hu.MAP3]
3. WNT7A, WNT4, WNT7B, WLS [hu.MAP3]
4. WNT2, CHRNB1, WLS, TEX29 [hu.MAP3]
5. WNT7A, WNT5A, WNT4, WNT7B, WLS [hu.MAP2]
6. ABHD16A, SCNN1D, WLS, TMTC3, HTR3C [hu.MAP2]
7. WNT7A, WNT4, WNT7B, WLS, PIK3AP1, N4BP2L2 [hu.MAP2]
8. ABHD16A, GJA1, SCNN1D, WLS, TMTC3, HTR3C, TMEM186 [hu.MAP2]